Organism: Punica granatum
Source: MapMan bin assignment (PLAZA 5.0)

Transporter (1):
PGR102G2827

MapMan bin: Carbohydrate metabolism > sucrose metabolism > translocation
Identifier: 3.1.3
Parent bin: Carbohydrate metabolism > sucrose metabolism
Child terms with annotated genes: Carbohydrate metabolism > sucrose metabolism > translocation > sucrose transporter (1)
